Protein homeostasis > proteolysis > serine-type peptidase activities > chloroplast Clp-type protease complex > chaperone component ClpD
Solanum lycopersicum, MapMan bin assignment (PLAZA 5.0)

Identifier: 19.4.2.9.5
Parent bin: Protein homeostasis > proteolysis > serine-type peptidase activities > chloroplast Clp-type protease complex

Genes assigned to this bin (1):
- LOC101248184 (chaperone protein ClpD, chloroplastic)
